Cell division > plastid division > contractile complex > FtsZ prokaryotic-tubulin filaments > component FtsZ2
Beta vulgaris subsp. vulgaris, MapMan bin assignment (MapMan store resource 534)

Identifier: 13.5.1.1.2
Parent bin: Cell division > plastid division > contractile complex > FtsZ prokaryotic-tubulin filaments

Genes assigned to this bin (1):
- bv7_159540_mdin
